A KEGG organism pathway
Organism: Natrinema pellirubrum (Prokaryotes > Archaea > Methanobacteriota > Natrinema)
Projected from a reference pathway through KEGG orthologs, so not all of it need apply to this organism.

Genes:
  Natpe_3546: putative acyl-CoA transferase/carnitine dehydratase [K01796; EC 5.1.99.4]
  Natpe_2156: acyl-CoA synthetase (AMP-forming)/AMP-acid ligase II [K01897; EC 6.2.1.3]
  Natpe_2286: acyl-CoA synthetase (AMP-forming)/AMP-acid ligase II [K01897; EC 6.2.1.3]
  Natpe_2607: acyl-CoA synthetase (AMP-forming)/AMP-acid ligase II [K01897; EC 6.2.1.3]
  Natpe_2670: acyl-CoA synthetase (AMP-forming)/AMP-acid ligase II [K01897; EC 6.2.1.3]
  Natpe_3522: acyl-CoA synthetase (AMP-forming)/AMP-acid ligase II [K01897; EC 6.2.1.3]
  Natpe_3562: acyl-CoA synthetase (AMP-forming)/AMP-acid ligase II [K01897; EC 6.2.1.3]
  Natpe_3567: acyl-CoA synthetase (AMP-forming)/AMP-acid ligase II [K01897; EC 6.2.1.3]
  Natpe_3601: AMP-forming long-chain acyl-CoA synthetase [K01897; EC 6.2.1.3]
  Natpe_1688: mevalonate kinase [K00869; EC 2.7.1.36]
  Natpe_2267: serine-pyruvate aminotransferase/archaeal aspartate aminotransferase [K00830; EC 2.6.1.44, 2.6.1.45, 2.6.1.51]
  Natpe_3468: isocitrate dehydrogenase, NADP-dependent, prokaryotic type [K00031; EC 1.1.1.42]
  Natpe_4425: isocitrate dehydrogenase, NADP-dependent, prokaryotic type [K00031; EC 1.1.1.42]
  Natpe_1713: superoxide dismutase [K04564; EC 1.15.1.1]

The pathway described above: Peroxisome - Natrinema pellirubrum
KEGG pathway npe04146
Class: Cellular Processes > Transport and catabolism
